FoF1-type ATP synthase in Bizionia M204

Genome GCF_023205095.1 (Bacteroidota); 7 of 12 orthologous groups present.

- AtpA, FoF1-type ATP synthase, alpha subunit (COG0056; EC 7.1.2.2): GMA17_RS12745 (WP_248396782.1, 526 aa)
- AtpD, FoF1-type ATP synthase, beta subunit (COG0055; EC 7.1.2.2): GMA17_RS12125 (WP_248396541.1, 502 aa)
- AtpG, FoF1-type ATP synthase, gamma subunit (COG0224; EC 7.1.2.2): GMA17_RS12740 (WP_248396779.1, 286 aa)
- AtpH, FoF1-type ATP synthase, delta subunit (COG0712; EC 7.1.2.2): GMA17_RS12755 (WP_248396786.1, 178 aa)
- AtpC, FoF1-type ATP synthase, epsilon subunit (COG0355; EC 7.1.2.2): GMA17_RS12130 (WP_248396543.1, 97 aa)
- AtpB, FoF1-type ATP synthase, membrane subunit a (COG0356; EC 7.1.2.2): GMA17_RS12770 (WP_248396793.1, 369 aa)
- AtpF, FoF1-type ATP synthase, membrane subunit b or b' (COG0711; EC 7.1.2.2): GMA17_RS12760 (WP_248396789.1, 166 aa)
Not found in this genome: AtpE (COG0636), AtpI (COG3312), AtpZ (COG5336), Atp1 (COG5756), AtpR (COG5757)
